Phosphate and sulfur in Alteribacillus iranensis DSM 23995
Subsystem of EMBL GEMs Alteribacillus iranensis DSM 23995, a genome-scale metabolic model of Alteribacillus iranensis DSM 23995. It holds 4 reactions and 3 genes.
The model file names no subsystems; reactions are grouped by the subsystem or pathway that their identifiers have in BiGG, VMH, KEGG or MetaCyc, so a group may be only a fragment of its pathway.

- Methanesulfonate + O2 + Flavin mononucleotide reduced -> Formaldehyde + FMN + H+ + H2O + Sulfite in the cytosol. FmnRD dependent monooxygenase  methanesulfonate, encoded by WP_091662408.1.
- 4 H+ + 3 Nicotinamide adenine dinucleotide phosphate - reduced + Sulfite -> 3 H2O + Hydrogen sulfide + 3 Nicotinamide adenine dinucleotide phosphate in the cytosol. Sulfite reductase  NADPH2 (EC 1.8.1.2), encoded by WP_091656917.1 or WP_091656919.1.
- O2 + Flavin mononucleotide reduced + Hexanesulfonate -> FMN + H+ + H2O + Sulfite + Hexanal in the cytosol. FMN dependent monooxygenase  hexanesulfonate, encoded by WP_091662408.1.
- O2 + Taurine + Flavin mononucleotide reduced -> FMN + H+ + H2O + Sulfite + Aminoacetaldehyde in the cytosol. FMN dependent monooxygenase  taurine, encoded by WP_091662408.1.

Genes: WP_091662408.1, WP_091656917.1, WP_091656919.1